Pathway: Propanoate metabolism - Mesorhizobium amorphae
KEGG pathway mamo00640
Organism: Mesorhizobium amorphae (Prokaryotes > Bacteria > Alphaproteobacteria > Mesorhizobium)
Projected from a reference pathway through KEGG orthologs, so not all of it need apply to this organism.
Class: Metabolism > Carbohydrate metabolism

Propanoyl-CoA metabolism, propanoyl-CoA => succinyl-CoA (module M00741, complete in this genome):
1) Propanoyl-CoA => (S)-Methylmalonyl-CoA. ATP + Propanoyl-CoA + HCO3- <=> ADP + Orthophosphate + (S)-Methylmalonyl-CoA (R01859, EC 6.4.1.3). Catalysed by propionyl-CoA carboxylase alpha subunit: A6B35_20700, A6B35_33400; propionyl-CoA carboxylase beta subunit: A6B35_19630, A6B35_33405.
2) (S)-Methylmalonyl-CoA <=> (R)-Methylmalonyl-CoA. (R)-Methylmalonyl-CoA <=> (S)-Methylmalonyl-CoA (R02765, EC 5.1.99.1). Catalysed by methylmalonyl-CoA/ethylmalonyl-CoA epimerase: A6B35_22160.
3) (R)-Methylmalonyl-CoA <=> Succinyl-CoA (R00833, EC 5.4.99.2). Catalysed by methylmalonyl-CoA mutase: A6B35_12385, A6B35_12390, A6B35_33395.

Further reactions:
- Propenoyl-CoA <=> 3-Hydroxypropionyl-CoA. 3-Hydroxypropionyl-CoA <=> Propenoyl-CoA + H2O (R03045, EC 4.2.1.17). Catalysed by enoyl-CoA hydratase: A6B35_07710; 3-hydroxyacyl-CoA dehydrogenase / enoyl-CoA hydratase / 3-hydroxybutyryl-CoA epimerase: A6B35_07885.
- 3-Oxopropanoate => Acetyl-CoA. 3-Oxopropanoate + CoA + NAD+ <=> Acetyl-CoA + CO2 + NADH + H+ (R00705, EC 1.2.1.18, 1.2.1.27). Catalysed by malonate-semialdehyde dehydrogenase (acetylating) / methylmalonate-semialdehyde dehydrogenase: A6B35_02260.
- 3-Oxopropanoate => Acetyl-CoA. 3-Oxopropanoate + CoA + NADP+ <=> Acetyl-CoA + CO2 + NADPH + H+ (R00706, EC 1.2.1.18). Catalysed by malonate-semialdehyde dehydrogenase (acetylating) / methylmalonate-semialdehyde dehydrogenase: A6B35_02260.
- Propanoyl-CoA <=> Propionyladenylate. Propionyladenylate + CoA <=> AMP + Propanoyl-CoA (R00926, EC 6.2.1.1, 6.2.1.17). Catalysed by acetyl-CoA synthetase: A6B35_02560, A6B35_14125; propionyl-CoA synthetase: prpE (A6B35_06615).
- Propionyladenylate <=> Propanoate. ATP + Propanoate <=> Diphosphate + Propionyladenylate (R01354, EC 6.2.1.1, 6.2.1.17). Catalysed by acetyl-CoA synthetase: A6B35_02560, A6B35_14125; propionyl-CoA synthetase: prpE.
- Propanoate <=> Propanoyl-CoA. ATP + Propanoate + CoA <=> ADP + Orthophosphate + Propanoyl-CoA (R00920, EC 6.2.1.13). Catalysed by acetate---CoA ligase (ADP-forming): A6B35_33250, A6B35_33510, A6B35_33570.
- Thiamin diphosphate + 2-Oxobutanoate => 2-(alpha-Hydroxypropyl)thiamine diphosphate. 2-Oxobutanoate + Thiamin diphosphate <=> 2-(alpha-Hydroxypropyl)thiamine diphosphate + CO2 (R10996, EC 1.2.4.4). Catalysed by 2-oxoisovalerate dehydrogenase E1 component subunit alpha: A6B35_03795; 2-oxoisovalerate dehydrogenase E1 component subunit beta: A6B35_03790.
- 2-(alpha-Hydroxypropyl)thiamine diphosphate + Enzyme N6-(lipoyl)lysine <=> Enzyme N6-(S-propyldihydrolipoyl)lysine + Thiamin diphosphate (R10997, EC 1.2.4.4). Catalysed by 2-oxoisovalerate dehydrogenase E1 component subunit alpha: A6B35_03795; 2-oxoisovalerate dehydrogenase E1 component subunit beta: A6B35_03790.
- Enzyme N6-(S-propyldihydrolipoyl)lysine => Enzyme N6-(dihydrolipoyl)lysine + Propanoyl-CoA. Propanoyl-CoA + Enzyme N6-(dihydrolipoyl)lysine <=> CoA + Enzyme N6-(S-propyldihydrolipoyl)lysine (R10998, EC 2.3.1.168). Catalysed by 2-oxoisovalerate dehydrogenase E2 component (dihydrolipoyl transacylase): A6B35_03785.
- Enzyme N6-(dihydrolipoyl)lysine => Enzyme N6-(lipoyl)lysine. Enzyme N6-(dihydrolipoyl)lysine + NAD+ <=> Enzyme N6-(lipoyl)lysine + NADH + H+ (R07618, EC 1.8.1.4). Catalysed by dihydrolipoyl dehydrogenase: A6B35_03260, A6B35_03780, A6B35_19480.
- Propanoate <=> Propanoyl-CoA. Acetyl-CoA + Propanoate <=> Acetate + Propanoyl-CoA (R00928, EC 2.8.3.1). Catalysed by propionate CoA-transferase: A6B35_28060.
- Propanoate <=> Propanoyl phosphate. ATP + Propanoate <=> ADP + Propanoyl phosphate (R01353, EC 2.7.2.1). Catalysed by acetate kinase: A6B35_08300.
- Propenoyl-CoA => Propanoyl-CoA. Propanoyl-CoA + NADP+ <=> Propenoyl-CoA + NADPH + H+ (R00919, EC 1.3.1.-). Catalysed by acrylyl-CoA reductase (NADPH): A6B35_28890.
- 3-Oxopropanoate <=> beta-Alanine. L-Alanine + 3-Oxopropanoate <=> Pyruvate + beta-Alanine (R00907, EC 2.6.1.18). Catalysed by beta-alanine--pyruvate transaminase: A6B35_23255.
- beta-Alanine <=> 3-Oxopropanoate. beta-Alanine + 2-Oxoglutarate <=> 3-Oxopropanoate + L-Glutamate (R00908, EC 2.6.1.19). Catalysed by 4-aminobutyrate aminotransferase: A6B35_07475.
- Acetyl-CoA => Malonyl-CoA. ATP + Acetyl-CoA + HCO3- <=> ADP + Orthophosphate + Malonyl-CoA (R00742, EC 6.4.1.2). Catalysed by acetyl-CoA carboxylase, biotin carboxylase subunit: A6B35_20205; acetyl-CoA carboxylase carboxyl transferase subunit alpha: A6B35_00825; acetyl-CoA carboxylase carboxyl transferase subunit beta: A6B35_04900; acetyl-CoA carboxylase biotin carboxyl carrier protein: A6B35_20200.
- (S)-Methylmalonate semialdehyde => Propanoyl-CoA. (S)-Methylmalonate semialdehyde + CoA + NAD+ <=> Propanoyl-CoA + CO2 + NADH + H+ (R00935, EC 1.2.1.27). Catalysed by malonate-semialdehyde dehydrogenase (acetylating) / methylmalonate-semialdehyde dehydrogenase: A6B35_02260.
- Succinate <=> Succinyl-CoA. ATP + Succinate + CoA <=> ADP + Orthophosphate + Succinyl-CoA (R00405, EC 6.2.1.5). Catalysed by succinyl-CoA synthetase alpha subunit: A6B35_03290; succinyl-CoA synthetase beta subunit: sucC (A6B35_03300).
- Methylglyoxal => Hydroxyacetone. Methylglyoxal + NADH + H+ <=> Hydroxyacetone + NAD+ (R10718, EC 1.1.1.-). Catalysed by methylglyoxal reductase: A6B35_24450.
- (S)-Lactate <=> Lactoyl-CoA. Lactoyl-CoA + Propanoate <=> (S)-Lactate + Propanoyl-CoA (R01449, EC 2.8.3.1). Catalysed by propionate CoA-transferase: A6B35_28060.

Modules complete in this genome:
- Propanoyl-CoA metabolism, propanoyl-CoA => succinyl-CoA (M00741)
